Epigenetic regulation of gene expression

Organism: Canis familiaris
Source: Reactome R-CFA-212165; GO: epigenetic regulation of gene expression (GO:0040029)

Inferred computationally, by protein orthology, from the curated human pathway; names of forms and residue numbers follow that pathway's proteins.

PMID: 29385767, 35307201, 12610534

Parent pathway: Gene expression (Transcription)
Child pathways:
- Oxidative demethylation of DNA
- Negative epigenetic regulation of rRNA expression
- Positive epigenetic regulation of rRNA expression
- PRC2 methylates histones and DNA
- Epigenetic regulation by WDR5-containing histone modifying complexes
- Regulation of endogenous retroelements

Participating genes (sub-pathways included) (147): A0A8I3MSU0, A0A8I3N9U0, A0A8I3NGV0, A0A8I3NWA6, A0A8I3NZV6, A0A8I3PF32, A0A8I3Q3X7, ABL1, AEBP2, AJUBA, ASH2L, ATF7IP, BAZ1B, BOD1L1, CDK5, CDK8, CREBBP, CXXC1, DDX21, DEK, DNMT1, DNMT3A, DNMT3B, EED, EP300, EPOP, ERCC6, EZH1, EZH2, EZHIP, GPS2, H2AC16, H2AC4, H2AC6, H2AJ, H2AX, H2AZ2, H2BC10, H2BC15, H2BC2, H2BC21, H2BC26, H2BC27, H2BC3, H3C4, HCFC1, HCFC2, HDAC3, JARID2, KANSL1, KANSL2, KANSL3, KAT2A, KAT2B, KAT8, KDM6A, KMT2A, KMT2B, KMT2D, LOC100685630, LOC100688177, LOC100855887, LOC106558942, LOC111091403, LOC111098992, LOC119867697, LOC119871931, LOC119876014, LOC119877881, LOC119877882, LOC484341, LOC612779, MBD2, MCRS1, MED1, MED10, MED13, MED14, MED16, MED17, MED20, MED23, MED24, MED27, MED30, MED31, MED4, MED6, MED7, MEN1, MORC2, MTF2, MYBBP1A, MYO1C, NCOA1, NCOA2, NCOA3, NCOA6, NCOR1, NCOR2, OGT, PAGR1, PAXIP1, PHF1, PHF19, PHF20, PHF20L1, POLR1A, POLR1B, POLR1C, POLR1E, POLR1F, POLR1G, POLR1H, POLR2E, POLR2H, POLR2L, PPARG, PPARGC1A, PPARGC1B, PPHLN1, RB1, RBBP5, REPIN1, RRP8, RXRA, SETD1A, SETD1B, SETDB1, SIRT1, SMARCA5, SUV39H1, SUZ12, TAF1A, TAF1B, TASOR, TASP1, TBL1X, TBL1XR1, TBP, TDG, WDR5, WDR82, ZNF317, ZNF565, ZNF7, ZNF846